# Dca55128 targets

Organism: Dianthus caryophyllus
Source: PlantRegMap
Method: promoter scan with the factor's binding motif, no further support

Genes with the motif in their promoter (399):
Dca39243, Dca23359, Dca14622, Dca49470, Dca2274, Dca22828, Dca39658, Dca35144, Dca19910, Dca1292, Dca3319, Dca43975, Dca34621, Dca50332, Dca28626, Dca5069, Dca13070, Dca34505, Dca36027, Dca43063, Dca22663, Dca62326, Dca12183, Dca58721, Dca40330,
Dca40400, Dca49914, Dca56618, Dca20174, Dca52134, Dca12662, Dca11323, Dca22261, Dca56535, Dca45356, Dca49882, Dca46071, Dca24673, Dca9878, Dca58239, Dca37981, Dca52255, Dca19175, Dca48036, Dca19541, Dca12583, Dca56576, Dca33148, Dca20821, Dca37982,
Dca13931, Dca21255, Dca25083, Dca26975, Dca30037, Dca32488, Dca13169, Dca57347, Dca55315, Dca13399, Dca8617, Dca51326, Dca714, Dca29991, Dca49930, Dca15787, Dca25584, Dca17917, Dca40355, Dca12936, Dca21510, Dca37088, Dca25173, Dca4520, Dca37032,
Dca25596, Dca23940, Dca37022, Dca28333, Dca46802, Dca61840, Dca58750, Dca1585, Dca35245, Dca52460, Dca29767, Dca26330, Dca13019, Dca20443, Dca29879, Dca60470, Dca31258, Dca34382, Dca10503, Dca5996, Dca25541, Dca28504, Dca46655, Dca42339, Dca53395,
Dca6390, Dca667, Dca49717, Dca41537, Dca46259, Dca55223, Dca34360, Dca46683, Dca30005, Dca34920, Dca11258, Dca27757, Dca7102, Dca5338, Dca509, Dca17904, Dca406, Dca44674, Dca41598, Dca7013, Dca42747, Dca46611, Dca38129, Dca58823, Dca5366,
Dca56960, Dca51402, Dca32482, Dca60818, Dca36633, Dca13774, Dca8374, Dca34802, Dca4517, Dca37470, Dca40306, Dca30213, Dca29143, Dca3122, Dca7500, Dca47379, Dca12562, Dca33863, Dca16646, Dca56612, Dca31398, Dca35164, Dca31837, Dca8991, Dca15517,
Dca3310, Dca8082, Dca49812, Dca17766, Dca33494, Dca50563, Dca53693, Dca30423, Dca14463, Dca46302, Dca12744, Dca13010, Dca61363, Dca38049, Dca41664, Dca54716, Dca25666, Dca59557, Dca4798, Dca18869, Dca37416, Dca5879, Dca9657, Dca4316, Dca16519,
Dca8780, Dca60202, Dca61927, Dca3396, Dca17459, Dca40823, Dca17552, Dca24837, Dca52046, Dca60105, Dca10007, Dca14823, Dca9082, Dca38135, Dca46926, Dca1104, Dca20961, Dca10356, Dca45453, Dca28022, Dca28366, Dca53201, Dca51897, Dca54112, Dca3797,
Dca29803, Dca38180, Dca34890, Dca21757, Dca53304, Dca58251, Dca36026, Dca8696, Dca17012, Dca18307, Dca26791, Dca3820, Dca13242, Dca2369, Dca4338, Dca52483, Dca4963, Dca48765, Dca56225, Dca11596, Dca4806, Dca31257, Dca30927, Dca38245, Dca48775,
Dca60106, Dca50933, Dca15431, Dca474, Dca17274, Dca43114, Dca22100, Dca52311, Dca55103, Dca1718, Dca62413, Dca15918, Dca4651, Dca58157, Dca5997, Dca293, Dca50322, Dca51432, Dca8048, Dca57411, Dca61033, Dca11217, Dca12102, Dca23475, Dca39542,
Dca6825, Dca1095, Dca15828, Dca5070, Dca19939, Dca33076, Dca57010, Dca48117, Dca27002, Dca13689, Dca57048, Dca22786, Dca24330, Dca20257, Dca44182, Dca61666, Dca57640, Dca24143, Dca20399, Dca39949, Dca54985, Dca40816, Dca17954, Dca31285, Dca27226,
Dca13173, Dca2262, Dca10459, Dca7596, Dca14391, Dca35908, Dca52202, Dca31034, Dca21527, Dca23545, Dca37673, Dca10020, Dca3620, Dca48657, Dca53545, Dca61518, Dca9348, Dca53324, Dca2115, Dca1321, Dca4572, Dca37034, Dca10648, Dca54097, Dca16801,
Dca50160, Dca60045, Dca48750, Dca30916, Dca6118, Dca61586, Dca1433, Dca45344, Dca12830, Dca50513, Dca28577, Dca36322, Dca59277, Dca24408, Dca49745, Dca52358, Dca45433, Dca35620, Dca57679, Dca19456, Dca32033, Dca47762, Dca23558, Dca59772, Dca25663,
Dca12445, Dca28850, Dca36574, Dca27086, Dca11983, Dca29477, Dca59576, Dca49553, Dca62424, Dca35789, Dca58305, Dca58360, Dca49721, Dca10071, Dca37409, Dca18952, Dca4450, Dca49071, Dca22311, Dca28646, Dca695, Dca57330, Dca16652, Dca32514, Dca7374,
Dca2927, Dca45825, Dca55424, Dca165, Dca57361, Dca30023, Dca57579, Dca49793, Dca34523, Dca44660, Dca61812, Dca50932, Dca59575, Dca33186, Dca8373, Dca22482, Dca9108, Dca21758, Dca5044, Dca55599, Dca40944, Dca4730, Dca27170, Dca4535, Dca35909,
Dca54358, Dca26411, Dca30025, Dca52490, Dca26066, Dca50420, Dca44122, Dca45455, Dca17660, Dca37842, Dca4842, Dca11981, Dca15660, Dca17773, Dca27122, Dca62177, Dca3375, Dca43055, Dca44334, Dca32458, Dca54335, Dca40169, Dca5334, Dca3716
